Organism: Burkholderia diffusa. Proteins placed by automatic annotation (unreviewed entries).

Sub-pathway: thiamine phosphate from 4-amino-2-methyl-5-diphosphomethylpyrimidine and 4-methyl-5-(2-phosphoethyl)-thiazole
Step 1 of 1: thiamine phosphate synthase (EC 2.5.1.3). Genes: thiE (BDI24065_02550, A0A6P2KI32)
  4-methyl-5-(2-phosphooxyethyl)-thiazole + 4-amino-2-methyl-5-(diphosphooxymethyl)pyrimidine + H(+) = thiamine phosphate + diphosphate [RHEA:22328]
  2-[(2R,5Z)-2-carboxy-4-methylthiazol-5(2H)-ylidene]ethyl phosphate + 4-amino-2-methyl-5-(diphosphooxymethyl)pyrimidine + 2 H(+) = thiamine phosphate + CO2 + diphosphate [RHEA:47844]
  2-(2-carboxy-4-methylthiazol-5-yl)ethyl phosphate + 4-amino-2-methyl-5-(diphosphooxymethyl)pyrimidine + 2 H(+) = thiamine phosphate + CO2 + diphosphate [RHEA:47848]

Sub-pathway: thiamine diphosphate from thiamine phosphate
Step 1 of 1: thiamine-phosphate kinase (EC 2.7.4.16). Genes: thiL (BDI24065_03174, A0A6P2L930)
  thiamine phosphate + ATP = thiamine diphosphate + ADP [RHEA:15913]

Not placed at a step:
Member: phosphomethylpyrimidine synthase (EC 4.1.99.17). Genes: thiC (BDI24065_00772, A0A6P2HSN0)
  5-amino-1-(5-phospho-beta-D-ribosyl)imidazole + S-adenosyl-L-methionine = 4-amino-2-methyl-5-(phosphooxymethyl)pyrimidine + CO + 5'-deoxyadenosine + formate + L-methionine + 3 H(+) [RHEA:24840]
Member: thiazole synthase (EC 2.8.1.10). Genes: thiG (BDI24065_02549, A0A6P2KCM9)
  [ThiS sulfur-carrier protein]-C-terminal-Gly-aminoethanethioate + 2-iminoacetate + 1-deoxy-D-xylulose 5-phosphate = [ThiS sulfur-carrier protein]-C-terminal Gly-Gly + 2-[(2R,5Z)-2-carboxy-4-methylthiazol-5(2H)-ylidene]ethyl phosphate + 2 H2O + H(+) [RHEA:26297]
Other members. Genes: BDI24065_03391 (A0A6P2LT18), BDI24065_06026 (A0A6P2QKS1)

Pathway: thiamine diphosphate biosynthesis (cofactor biosynthesis) in Burkholderia diffusa.
